Organism: Arabidopsis halleri

Inferred computationally, by protein orthology, from the curated rice pathway; names of forms and residue numbers follow that pathway's proteins.

Steps (the source gives no order; links and order are inferred where one step's product is used by another), forming a cycle whose starting point here is arbitrary:

Step 1: Fe(III)-DMA influx through YSL15 membrane transporter
Fe(III)-DMA [extracellular region] → Fe(III)-DMA [cytosol]
Where:
  Fe(III)-DMA = complex of 2'-deoxymugineic acid, Fe3+
Leads to: step 2

Step 2: Export of Fe(III)-DMA from xylem cell to extracellular space
Fe(III)-DMA [cytosol] → Fe(III)-DMA [extracellular region]
Leads to: step 1, step 3, step 4

Step 3: Fe(III)-DMA influx through YSL16 membrane transporter
Fe(III)-DMA [extracellular region] → Fe(III)-DMA [cytosol]
Catalysed by: Homologues of YSL15 [plasma membrane], iron chelate transmembrane transporter activity
Where:
  Homologues of YSL15 = any of g29970, g25310, g10414
Leads to: step 2

Step 4: Import of Fe(III)-DMA from extracellular space to phloem cell
Fe(III)-DMA [extracellular region] → Fe(III)-DMA [cytosol]
Leads to: step 2

Step 5: Export of Fe(II)-NA from xylem cell to extracellular space
Fe(II)-NA [cytosol] → Fe(II)-NA [extracellular region]
Where:
  Fe(II)-NA = complex of nicotianamine, Fe2+
  nicotianamine = (S,S,S)-nicotianamine
Leads to: step 6

Step 6: Import of Fe(II)-NA from extracelluar space to phloem cell
Fe(II)-NA [extracellular region] → Fe(II)-NA [cytosol]
Catalysed by: Homologues of YSL15 [plasma membrane], iron-nicotianamine transmembrane transporter activity
Leads to: step 5

Step 7: DMA efflux mediated by TOM1
2'-deoxymugineic acid [cytosol] → 2'-deoxymugineic acid [extracellular region]
Catalysed by: g29156 [plasma membrane], transmembrane transporter activity

Step 8: Fe(II) influx through IRT1 membrane transporter
Fe2+ [extracellular region] → Fe2+ [cytosol]

Step 9: Fe(II) influx through IRT2 membrane transporter
Fe2+ [extracellular region] → Fe2+ [cytosol]
Catalysed by: Homologues of IRT1 [plasma membrane], zinc ion transmembrane transporter activity
Where:
  Homologues of IRT1 = any of g23553, g23551, g23539, g17415

Step 10: Export of Fe(II) from xylem cell to extracellular space
Fe2+ [cytosol] → Fe2+ [extracellular region]

Step 11: Import of Fe(II) from extracellular space to phloem cell
Fe2+ [extracellular region] → Fe2+ [cytosol]
Catalysed by: Homologues of IRT1 [plasma membrane], zinc ion transmembrane transporter activity

Step 12: DMA efflux mediated by TOM2
2'-deoxymugineic acid [cytosol] → 2'-deoxymugineic acid [extracellular region]
Catalysed by: g29156 [plasma membrane], transmembrane transporter activity

Participating genes (8): g10414, g17415, g23539, g23551, g23553, g25310, g29156, g29970

These steps make up the pathway: Iron uptake and transport in root vascular system
Plant Reactome R-AHA-9025727; GO: iron ion transport (GO:0006826)

Parent pathway: Response to iron deficiency